Chlamydia trachomatis G/9301
============================

Carbohydrate-active enzymes of this genome, by CAZy family (locus or protein name [GenBank protein]).
Taxonomy ID: 718219
Lineage: cellular organisms; Bacteria; Pseudomonadati; PVC group; Chlamydiota; Chlamydiia; Chlamydiales; Chlamydiaceae; Chlamydia/Chlamydophila group; Chlamydia; Chlamydia trachomatis
Glycoside Hydrolases (GH) in 4 proteins; GlycosylTransferases (GT) in 8 proteins; Carbohydrate Esterases (CE) in 1 proteins; Carbohydrate-Binding Modules (CBM) in 3 proteins

GH77
  CTG9301_00450 [ADH96721.1]
GH171
  CTG9301_03190 [ADH97260.1]
GT5
  CTG9301_04240 (GlgA) [ADH97467.1]
GT19
  CTG9301_02130 (LpxB) [ADH97051.1]
GT28
  CTG9301_04045 (MurG) [ADH97428.1]
GT30
  CTG9301_01070 [ADH96840.1]
GT35
  CTG9301_01275 [ADH96881.1]
GT44
  CTG9301_00850 (probable fragment) [ADH96796.1]
GT119
  CTG9301_04040 [ADH97427.1]
  CTG9301_03855 [ADH97391.1]
CE11
  CTG9301_02805 (LpxC) [ADH97185.1]
CBM48+GH13
  CTG9301_00225 [ADH96676.1]
  CTG9301_04625 [ADH97543.1]
CBM50
  CTG9301_03170 [ADH97256.1]